taurine biosynthesis I in Globisporangium ultimum
Subsystem of 16bestgem Pythium ultimum, a genome-scale metabolic model of Globisporangium ultimum. It holds 3 reactions and 3 genes.

reaction | equation | compartment | EC | gene rule | PMID
CYSTEINE-DIOXYGENASE-RXN: L-Cysteine:oxygen oxidoreductase | dioxygen + L-cysteine => H+ + 3-sulfino-L-alanine | cytosol | - | (PYU1_T008518 and PYU1_T008482) or (PYU1_T008533) | -
RXN-18356: rxn01758 | 3-sulfino-L-alanine + H2O + NAD+ => L-cysteate + NADH + H+ | cytosol | - | - | -
HYPOTAURINE-DEHYDROGENASE-RXN: hypotaurine:NAD+ oxidoreductase | hypotaurine + H2O + NAD+ => taurine + NADH + H+ | cytosol | - | - | -

Genes: PYU1_T008518, PYU1_T008482, PYU1_T008533